Glutathione metabolism - Trichinella spiralis
KEGG pathway tsp00480
Organism: Trichinella spiralis (Eukaryotes > Animals > other Ecdysozoa > Nematodes)
The steps and any description are KEGG's general ones. This genome's genes are matched to them by orthology.
Class: Metabolism > Metabolism of other amino acids

Glutathione biosynthesis, glutamate => glutathione (module M00118, partly present)
(1) L-Glutamate => gamma-L-Glutamyl-L-cysteine. ATP + L-Glutamate + L-Cysteine <=> ADP + Orthophosphate + gamma-L-Glutamyl-L-cysteine (R00894, EC 6.3.2.2). Catalysed by glutamate---cysteine ligase catalytic subunit: Tsp_07922.
(2) gamma-L-Glutamyl-L-cysteine => Glutathione. ATP + gamma-L-Glutamyl-L-cysteine + Glycine <=> ADP + Orthophosphate + Glutathione (R00497, EC 6.3.2.3). Catalysed by glutathione synthase: Tsp_11696.

Further reactions
- Glutathione => Cys-Gly + L-Glutamate. Glutathione + H2O <=> Cys-Gly + L-Glutamate (R00494, EC 3.4.19.13). Catalysed by gamma-glutamyltranspeptidase / glutathione hydrolase / leukotriene-C4 hydrolase: Tsp_01479.
- Cys-Gly => Glycine + L-Cysteine. Cys-Gly + H2O <=> L-Cysteine + Glycine (R00899, EC 3.4.11.1, 3.4.11.2). Catalysed by leucyl aminopeptidase: Tsp_10859; aminopeptidase N: Tsp_07608; cytosol aminopeptidase: Tsp_01881.
- Glutathione + L-Amino acid => (5-L-Glutamyl)-L-amino acid + Cys-Gly. Glutathione + L-Amino acid <=> Cys-Gly + (5-L-Glutamyl)-L-amino acid (R01262, EC 2.3.2.2). Catalysed by gamma-glutamyltranspeptidase / glutathione hydrolase / leukotriene-C4 hydrolase: Tsp_01479.
- Glutathione => Glutathione disulfide. Insulin + 2 Glutathione <=> Reduced insulin + Glutathione disulfide (R02824, EC 1.8.4.2). Catalysed by protein-disulfide reductase (glutathione): Tsp_10270.
- Glutathione => Glutathione disulfide. Lipid hydroperoxide + 2 Glutathione <=> Lipid + Glutathione disulfide + 2 H2O (R03167, EC 1.11.1.12). Catalysed by phospholipid-hydroperoxide glutathione peroxidase: Tsp_02272, Tsp_02268.
- RX + Glutathione => R-S-Glutathione. RX + Glutathione <=> Halide + R-S-Glutathione (R03522, EC 2.5.1.18). Catalysed by glutathione S-transferase P: Tsp_05430.
- R-S-Glutathione => R-S-Cysteinylglycine + L-Glutamate. R-S-Glutathione + H2O <=> R-S-Cysteinylglycine + L-Glutamate (R03916, EC 2.3.2.2). Catalysed by gamma-glutamyltranspeptidase / glutathione hydrolase / leukotriene-C4 hydrolase: Tsp_01479.
- R-S-Cysteinylglycine => S-Substituted L-cysteine + Glycine. R-S-Cysteinylglycine + H2O <=> S-Substituted L-cysteine + Glycine (R04951, EC 3.4.11.1, 3.4.11.2). Catalysed by leucyl aminopeptidase: Tsp_10859; aminopeptidase N: Tsp_07608; cytosol aminopeptidase: Tsp_01881.
- Glutathione => Glutathione disulfide. Protein dithiol + Glutathione disulfide <=> Protein disulfide + 2 Glutathione (R03915, EC 1.8.4.2). Catalysed by protein-disulfide reductase (glutathione): Tsp_10270.
- Glutathione <=> Cys-Gly + 5-Oxoproline (R11861, EC 4.3.2.7). Catalysed by glutathione-specific gamma-glutamylcyclotransferase: Tsp_13363, Tsp_05354, Tsp_03186.
- Tryparedoxin => Tryparedoxin disulfide. 2'-Deoxyribonucleoside diphosphate + Tryparedoxin disulfide + H2O <=> Ribonucleoside diphosphate + Tryparedoxin (R08363, EC 1.17.4.1). Catalysed by ribonucleoside-diphosphate reductase subunit M1: Tsp_11458; ribonucleoside-diphosphate reductase subunit M2: Tsp_04092.
- Trypanothione => Trypanothione disulfide. 2'-Deoxyribonucleoside diphosphate + Trypanothione disulfide + H2O <=> Ribonucleoside diphosphate + Trypanothione (R08364, EC 1.17.4.1). Catalysed by ribonucleoside-diphosphate reductase subunit M1: Tsp_11458; ribonucleoside-diphosphate reductase subunit M2: Tsp_04092.
- NADP+ => NADPH. Isocitrate + NADP+ <=> 2-Oxoglutarate + CO2 + NADPH + H+ (R00267, EC 1.1.1.42). Catalysed by isocitrate dehydrogenase: Tsp_06181.
- NADP+ => NADPH. 6-Phospho-D-gluconate + NADP+ <=> D-Ribulose 5-phosphate + CO2 + NADPH + H+ (R01528, EC 1.1.1.44). Catalysed by 6-phosphogluconate dehydrogenase: Tsp_07649.
- NADP+ => NADPH. beta-D-Glucose 6-phosphate + NADP+ <=> D-Glucono-1,5-lactone 6-phosphate + NADPH + H+ (R02736, EC 1.1.1.363, 1.1.1.49). Catalysed by glucose-6-phosphate 1-dehydrogenase: Tsp_02567.
- L-Ornithine => Putrescine. L-Ornithine <=> Putrescine + CO2 (R00670, EC 4.1.1.17). Catalysed by ornithine decarboxylase: Tsp_10548, Tsp_08181.

Compounds on the reference map, across all species
NADPH; NADP+; Acetyl-CoA; L-Glutamate; Glycine; Glutathione; Ascorbate; L-Ornithine; L-Cysteine; Glutathione disulfide; Putrescine; L-Amino acid; Spermidine; gamma-L-Glutamyl-L-cysteine; Spermine; RX; Cys-Gly; Cadaverine; 5-Oxoproline; Trypanothione; R-S-Glutathione; Trypanothione disulfide; Bis-gamma-glutamylcystine; (5-L-Glutamyl)-L-amino acid; Dehydroascorbate; S-Substituted L-cysteine; S-Substituted N-acetyl-L-cysteine; R-S-Cysteinylglycine; Glutathionylspermidine; Glutathionylspermine; Bis(glutathionyl)spermine; Bis(glutathionyl)spermine disulfide; Aminopropylcadaverine; Glutathionylaminopropylcadaverine; Homotrypanothione; Homotrypanothione disulfide; Tryparedoxin; Tryparedoxin disulfide

Related pathways
- Arginine biosynthesis; Alanine, aspartate and glutamate metabolism; Cysteine and methionine metabolism; Taurine and hypotaurine metabolism
